# Glycine, serine and threonine metabolism - Methanonatronarchaeum sp. AMET-Sl
KEGG pathway meae00260
Organism: Methanonatronarchaeum sp. AMET-Sl (Prokaryotes > Archaea > Methanobacteriota > Methanonatronarchaeum)
Derived from the reference map by orthology, which does not show that the pathway is active here.
Class: Metabolism > Amino acid metabolism

Serine is derived from 3-phospho-D-glycerate, an intermediate of glycolysis, and glycine is derived from serine. Threonine is an essential amino acid, which animals cannot synthesize. In bacteria and plants, threonine is derived from aspartate.

Threonine biosynthesis, aspartate => homoserine => threonine (module M00018, complete in this genome):
(1) L-Aspartate => 4-Phospho-L-aspartate. ATP + L-Aspartate <=> ADP + 4-Phospho-L-aspartate (R00480, EC 2.7.2.4). Catalysed by aspartate kinase: QEN48_01080.
(2) 4-Phospho-L-aspartate => L-Aspartate 4-semialdehyde. L-Aspartate 4-semialdehyde + Orthophosphate + NADP+ <=> 4-Phospho-L-aspartate + NADPH + H+ (R02291, EC 1.2.1.11). Catalysed by aspartate-semialdehyde dehydrogenase: asd (QEN48_07520).
(3) L-Aspartate 4-semialdehyde <=> L-Homoserine. L-Homoserine + NAD+ <=> L-Aspartate 4-semialdehyde + NADH + H+ (R01773, EC 1.1.1.3). Catalysed by homoserine dehydrogenase: QEN48_00910. Alternatively: L-Homoserine + NADP+ <=> L-Aspartate 4-semialdehyde + NADPH + H+ (R01775, EC 1.1.1.3). Catalysed by homoserine dehydrogenase: QEN48_00910.
(4) L-Homoserine => O-Phospho-L-homoserine. ATP + L-Homoserine <=> ADP + O-Phospho-L-homoserine (R01771, EC 2.7.1.39). Catalysed by homoserine kinase: QEN48_00915; phosphoserine / homoserine phosphotransferase: thrH (QEN48_06120).
(5) O-Phospho-L-homoserine => L-Threonine. O-Phospho-L-homoserine + H2O <=> L-Threonine + Orthophosphate (R01466, EC 4.2.3.1). Catalysed by threonine synthase: thrC (QEN48_00785).

Serine biosynthesis, glycerate-3P => serine (module M00020, partly present):
(1) 3-Phospho-D-glycerate <=> 3-Phosphonooxypyruvate. 3-Phospho-D-glycerate + NAD+ <=> 3-Phosphonooxypyruvate + NADH + H+ (R01513, EC 1.1.1.95). Catalysed by D-3-phosphoglycerate dehydrogenase / 2-oxoglutarate reductase: serA (QEN48_05190).
(2) 3-Phosphonooxypyruvate <=> O-Phospho-L-serine. Reaction R04173. No gene is listed for this step.
(3) O-Phospho-L-serine => L-Serine. O-Phospho-L-serine + H2O <=> L-Serine + Orthophosphate (R00582, EC 3.1.3.3). Catalysed by phosphoserine phosphatase: serB (QEN48_06985); phosphoserine / homoserine phosphotransferase: thrH.

Further reactions:
Glycine <=> L-Serine. 5,10-Methylenetetrahydrofolate + Glycine + H2O <=> Tetrahydrofolate + L-Serine (R00945, EC 2.1.2.1). Catalysed by glycine hydroxymethyltransferase: glyA (QEN48_06990).
L-Serine => Phosphatidylserine. CDP-diacylglycerol + L-Serine <=> CMP + Phosphatidylserine (R01800, EC 2.7.8.8). Catalysed by CDP-diacylglycerol---serine O-phosphatidyltransferase: pssA (QEN48_00320).
L-Serine => L-Tryptophan. L-Serine + Indoleglycerol phosphate <=> L-Tryptophan + D-Glyceraldehyde 3-phosphate + H2O (R02722, EC 4.2.1.20). Catalysed by tryptophan synthase alpha chain: trpA (QEN48_04705); tryptophan synthase beta chain: trpB (QEN48_04710).
2-Phospho-D-glycerate <=> 3-Phospho-D-glycerate (R01518, EC 5.4.2.12). Catalysed by 2,3-bisphosphoglycerate-independent phosphoglycerate mutase: QEN48_05610.

Modules complete in this genome:
Threonine biosynthesis, aspartate => homoserine => threonine (M00018)
